Pathway: mTOR signaling pathway - Chiloscyllium punctatum (brownbanded bambooshark)
KEGG pathway cpun04150
Organism: Chiloscyllium punctatum (brownbanded bambooshark) (Eukaryotes > Animals > other Vertebrates > Cartilaginous fishes)
Projected from a reference pathway through KEGG orthologs, so not all of it need apply to this organism.
Class: Environmental Information Processing > Signal transduction

Interactions and regulation (reference wiring, genes placed by orthology)
  L-Leucine inhibits sesn2.
  sesn2 inhibits mios group (mios, seh1l, wdr24, wdr59, sec13, 140489032 [WDR24]).
  mios group inhibits depdc5/nprl2/nprl3.
  depdc5/nprl2/nprl3 inhibits rraga.
  rraga binds rragca/140459047 [RRAGC_D].
  slc7a5 binds 140457160 [SLC3A2].
  AMP activates prkaa2/140494045 [PRKAA].
  prkaa2/140494045 [PRKAA] activates the complex of tsc1b/tsc2 + tbc1d7 by phosphorylation.
  prkaa2/140494045 [PRKAA] inhibits mtor by phosphorylation.
  The complex of tsc1b/tsc2 + tbc1d7 inhibits rheb/140471238 [RHEB].
  rheb/140471238 [RHEB] activates mtor.
  mtor binds mlst8, telo2, rptor and tti1.
  mtor activates clip1a, grb10b, lpin1a/lpin2/140462939 [LPIN] and rps6kb1b by phosphorylation.
  mtor inhibits ulk1b/ulk2 by phosphorylation.
  telo2 binds tti1.
  rps6kb1b activates eif4ba and rps6 by phosphorylation.
  The complex of stk11 + strada/stradb + cab39l/140479039 [CAB39] activates prkaa2/140494045 [PRKAA] by phosphorylation.
  slc38a9 activates lamtor1/lamtor3/lamtor4.
  lamtor1/lamtor3/lamtor4 activates the complex of rraga + rragca/140459047 [RRAGC_D].
  The complex of rraga + rragca/140459047 [RRAGC_D] activates mtor.
  atp6v1ab group (atp6v1ab, atp6v1b2a, atp6v1c1a, atp6v1d, atp6v1e1b, atp6v1f, atp6v1h, 140459681 [ATPeV1B], 140481624 [ATPeV1B], 140465872 [ATPeV1C]) activates lamtor1/lamtor3/lamtor4.
  fnip1/140485756 [FNIP2] activates the complex of rraga + rragca/140459047 [RRAGC_D].
  skp2 inhibits rraga by ubiquitination.
  rnf152 inhibits rraga by ubiquitination.
  wnt1 group (wnt1, wnt2, wnt2bb, wnt4, wnt5b, wnt5a, wnt8b, wnt10b, wnt10a, wnt11, wnt16, 140495998 [WNT11]) activates the complex of fzd4 group (fzd4, fzd8a, fzd10, 140480649 [FZD1_7], 140465881 [FZD2], 140464621 [FZD3], 140481906 [FZD5_8], 140477184 [FZD6], 140491366 [FZD9_10]) + lrp6/lrp5.
  The complex of fzd4 group + lrp6/lrp5 activates dvl3b/dvl2/140487024 [DVL].
  dvl3b/dvl2/140487024 [DVL] inhibits gsk3ba.
  gsk3ba activates the complex of tsc1b/tsc2 + tbc1d7 by phosphorylation.
  fzd4 group binds lrp6/lrp5.
  ikbkb inhibits the complex of tsc1b/tsc2 + tbc1d7 by phosphorylation.
  ddit4 activates the complex of tsc1b/tsc2 + tbc1d7.
  deptor/140463035 [DEPTOR] inhibits mtor.
  ptenb inhibits Phosphatidylinositol-3,4,5-trisphosphate by phosphorylation.
  Phosphatidylinositol-3,4,5-trisphosphate activates 140464457 [PDPK1].
  140464457 [PDPK1] activates akt1/140482816 [AKT] by phosphorylation.
  akt1/140482816 [AKT] activates 140484679 [IKBKA].
  akt1/140482816 [AKT] inhibits akt1s1 and the complex of tsc1b/tsc2 + tbc1d7 by phosphorylation.
  akt1s1 inhibits rptor and mtor.
  140484679 [IKBKA] activates mtor by phosphorylation.
  mtor binds rictora.
  mtor activates rhocb/140483613 [RHOA], prkcba/140464124 [PRKCA] and sgk1/140453412 [SGK1] by phosphorylation.
  rictora binds mapkap1.
  igf1/140493357 [INS] activates igf1ra/140494751 [INSR].
  igf1ra/140494751 [INSR] activates 140463801 [GRB2] and irs1/140492447 [IRS1].
  140463801 [GRB2] activates sos2/140483199 [SOS].
  sos2/140483199 [SOS] activates nras/140493701 [HRAS].
  nras/140493701 [HRAS] activates braf/raf1b.
  braf/raf1b activates map2k1/map2k2a by phosphorylation.
  map2k1/map2k2a activates mapk1 by phosphorylation.
  mapk1 activates rps6ka1 group (rps6ka1, rps6ka2, 140485987 [RPS6KA], 140495728 [RPS6KA]) by phosphorylation.
  mapk1 inhibits the complex of tsc1b/tsc2 + tbc1d7 by phosphorylation.
  rps6ka1 group inhibits the complex of tsc1b/tsc2 + tbc1d7 by phosphorylation.
  irs1/140492447 [IRS1] activates pik3cb group (pik3cb, pik3cd, pik3r3b, pik3r1, 140492434 [PIK3CA_B_D]) by phosphorylation.
  pik3cb group activates Phosphatidylinositol-3,4,5-trisphosphate.
  pik3cb group activates mtor by phosphorylation.
  grb10b inhibits igf1ra/140494751 [INSR].
  rps6kb1b inhibits irs1/140492447 [IRS1] by phosphorylation.

Genes
  wnt2 (140457836): wingless-type MMTV integration site family, member 2 [K00182]
  wnt2bb (140467483): wingless-type MMTV integration site family, member 2 [K00182]
  wnt4 (140487136): wingless-type MMTV integration site family, member 4 [K00408]
  wnt5b (140458141): wingless-type MMTV integration site family, member 5 [K00444]
  wnt5a (140483772): wingless-type MMTV integration site family, member 5 [K00444]
  wnt8b (140484604): protein Wnt-8b isoform X1 [K00714]
  pik3cb (140479027): phosphatidylinositol-4,5-bisphosphate 3-kinase catalytic subunit alpha/beta/delta [K00922; EC 2.7.1.153]
  pik3cd (140486928): phosphatidylinositol-4,5-bisphosphate 3-kinase catalytic subunit alpha/beta/delta [K00922; EC 2.7.1.153]
  140492434: phosphatidylinositol-4,5-bisphosphate 3-kinase catalytic subunit alpha/beta/delta [K00922; EC 2.7.1.153]
  ptenb (140463610): phosphatidylinositol-3,4,5-trisphosphate 3-phosphatase and dual-specificity protein phosphatase PTEN [K01110; EC 3.1.3.16, 3.1.3.48, 3.1.3.67]
  wnt10b (140471122): wingless-type MMTV integration site family, member 10 [K01357]
  wnt10a (140482441): wingless-type MMTV integration site family, member 10 [K01357]
  wnt11 (140481120): wingless-type MMTV integration site family, member 11 [K01384]
  140495998: wingless-type MMTV integration site family, member 11 [K01384]
  wnt16 (140457848): wingless-type MMTV integration site family, member 16 [K01558]
  atp6v1h (140477153): V-type H+-transporting ATPase subunit H [K02144]
  atp6v1ab (140481606): V-type H+-transporting ATPase subunit A [K02145; EC 7.1.2.2]
  140459681: V-type H+-transporting ATPase subunit B [K02147]
  atp6v1b2a (140463430): V-type H+-transporting ATPase subunit B [K02147]
  140481624: V-type H+-transporting ATPase subunit B [K02147]
  140465872: V-type H+-transporting ATPase subunit C [K02148]
  atp6v1c1a (140477222): V-type H+-transporting ATPase subunit C [K02148]
  atp6v1d (140476461): V-type H+-transporting ATPase subunit D [K02149]
  atp6v1e1b (140458083): V-type H+-transporting ATPase subunit E [K02150]
  atp6v1f (140466922): V-type H+-transporting ATPase subunit F [K02151]
  140465881: frizzled 2 [K02235]
  140464621: frizzled 3 [K02329]
  dvl3b (140478769): segment polarity protein dishevelled [K02353]
  140487024: segment polarity protein dishevelled [K02353]
  dvl2 (140492651): segment polarity protein dishevelled [K02353]
  fzd4 (140481487): (RefSeq) frizzled-4 [K02354]
  fzd8a (140480776): frizzled 5/8 [K02375]
  140481906: frizzled 5/8 [K02375]
  140477184: frizzled 6 [K02376]
  140480649: frizzled 1/7 [K02432]
  pik3r3b (140479940): phosphoinositide-3-kinase regulatory subunit alpha/beta/delta [K02649]
  pik3r1 (140496293): phosphoinositide-3-kinase regulatory subunit alpha/beta/delta [K02649]
  140464124: classical protein kinase C alpha type [K02677; EC 2.7.11.13]
  140493701: GTPase HRas [K02833]
  fzd10 (140487952): (RefSeq) frizzled-10 [K02842]
  140491366: frizzled-9 [K02842]
  rps6 (140491698): small subunit ribosomal protein S6e [K02991]
  lrp6 (140458078): low density lipoprotein receptor-related protein 5/6 [K03068]
  lrp5 (140493621): low density lipoprotein receptor-related protein 5/6 [K03068]
  gsk3ba (140486326): glycogen synthase kinase 3 beta [K03083; EC 2.7.11.26]
  sos2 (140476290): son of sevenless [K03099]
  140483199: son of sevenless [K03099]
  140454999: tumor necrosis factor-like [K03156]
  140455005: tumor necrosis factor-like [K03156]
  140455101: tumor necrosis factor-like [K03156]
  wnt1 (140471123): wingless-type MMTV integration site family, member 1 [K03209]
  eif4ba (140471331): translation initiation factor 4B [K03258]
  skp2 (140493787): F-box and leucine-rich repeat protein 1 (S-phase kinase-associated protein 2) [K03875]
  140463801: growth factor receptor-bound protein 2 [K04364]
  braf (140458207): B-Raf proto-oncogene serine/threonine-protein kinase [K04365; EC 2.7.11.1]
  raf1b (140483727): RAF proto-oncogene serine/threonine-protein kinase [K04366; EC 2.7.11.1]
  map2k1 (140469097): mitogen-activated protein kinase kinase 1 [K04368; EC 2.7.12.2]
  map2k2a (140494514): mitogen-activated protein kinase kinase 2 [K04369; EC 2.7.12.2]
  lamtor3 (140485566): ragulator complex protein LAMTOR3 [K04370]
  mapk1 (140487823): mitogen-activated protein kinase 1/3 [K04371; EC 2.7.11.24]
  rps6ka1 (140453490): ribosomal protein S6 kinase alpha-1/2/3/6 [K04373; EC 2.7.11.1]
  rps6ka2 (140483095): ribosomal protein S6 kinase alpha-1/2/3/6 [K04373; EC 2.7.11.1]
  140485987: ribosomal protein S6 kinase alpha-1/2/3/6 [K04373; EC 2.7.11.1]
  140495728: ribosomal protein S6 kinase alpha-1/2/3/6 [K04373; EC 2.7.11.1]
  akt1 (140476280): RAC-alpha serine/threonine-protein kinase isoform X1 [K04456; EC 2.7.11.1]
  140482816: RAC-gamma serine/threonine-protein kinase isoform X1 [K04456; EC 2.7.11.1]
  140484679: inhibitor of nuclear factor kappa-B kinase subunit alpha [K04467; EC 2.7.11.10]
  rhocb (140467488): Ras homolog gene family, member A [K04513]
  140483613: Ras homolog gene family, member A [K04513]
  140493357: insulin [K04526]
  140494751: insulin receptor-like [K04527; EC 2.7.10.1]
  rps6kb1b (140491596): ribosomal protein S6 kinase beta [K04688; EC 2.7.11.1]
  igf1ra (140458406): (RefSeq) LOW QUALITY PROTEIN: insulin-like growth factor 1a receptor [K05087; EC 2.7.10.1]
  igf1 (140458037): insulin-like growth factor 1 [K05459]
  140464457: 3-phosphoinositide dependent protein kinase-1 [K06276; EC 2.7.11.1]
  140457160: amino acid transporter heavy chain SLC3A2-like [K06519]
  prkaa2 (140479868): 5'-AMP-activated protein kinase, catalytic alpha subunit [K07198; EC 2.7.11.31]
  140494045: 5'-AMP-activated protein kinase, catalytic alpha subunit [K07198; EC 2.7.11.31]
  mtor (140487149): serine/threonine-protein kinase mTOR [K07203; EC 2.7.11.1]
  rptor (140464076): regulatory associated protein of mTOR [K07204]
  tsc1b (140469469): tuberous sclerosis 1 [K07206]
  tsc2 (140464596): tuberous sclerosis 2 [K07207]
  140471238: Ras homolog enriched in brain [K07208]
  rheb (140480826): Ras homolog enriched in brain [K07208]
  ikbkb (140459749): inhibitor of nuclear factor kappa-B kinase subunit beta [K07209; EC 2.7.11.10]
  stk11 (140494685): serine/threonine-protein kinase 11 [K07298; EC 2.7.11.1]
  nras (140467197): GTPase NRas [K07828]
  mlst8 (140464287): target of rapamycin complex subunit LST8 [K08266]
  rictora (140494113): rapamycin-insensitive companion of mTOR [K08267]
  ulk2 (140491574): serine/threonine-protein kinase ULK2 [K08269; EC 2.7.11.1]
  ddit4 (140484737): DNA-damage-inducible transcript 4 [K08270]
  strada (140465930): STE20-related kinase adapter protein alpha [K08271]
  140479039: calcium binding protein 39 [K08272]
  cab39l (140486016): calcium binding protein 39 [K08272]
  clip1a (140487964): (RefSeq) uncharacterized protein clip1a isoform X1 [K10421]
  telo2 (140464521): telomere length regulation protein [K11137]
  140453412: serum/glucocorticoid-regulated kinase 1 [K13302; EC 2.7.11.1]
  sgk1 (140459626): serum/glucocorticoid-regulated kinase 1 [K13302; EC 2.7.11.1]
  slc7a5 (140496420): solute carrier family 7 (L-type amino acid transporter), member 5 [K13780]
  sec13 (140483894): protein transport protein SEC13 [K14004]
  seh1l (140476897): nucleoporin SEH1 [K14299]
  slc38a9 (140477499): solute carrier family 38 (sodium-coupled neutral amino acid transporter), member 9 [K14995]
  rnf152 (140464835): E3 ubiquitin-protein ligase RNF152 [K15705; EC 2.3.2.27]
  140462939: phosphatidate phosphatase LPIN [K15728; EC 3.1.3.4]
  lpin1a (140466074): phosphatidate phosphatase LPIN [K15728; EC 3.1.3.4]
  lpin2 (140477099): phosphatidate phosphatase LPIN [K15728; EC 3.1.3.4]
  irs1 (140478660): insulin receptor substrate 1 [K16172]
  140492447: insulin receptor substrate 1 [K16172]
  akt1s1 (140489366): proline-rich AKT1 substrate 1 [K16184]
  rraga (140495832): Ras-related GTP-binding protein A/B [K16185]
  rragca (140453627): Ras-related GTP-binding protein C/D [K16186]
  140459047: Ras-related GTP-binding protein C/D [K16186]
  stradb (140481896): STE20-related kinase adapter protein beta [K17532]
  prkcba (140464278): classical protein kinase C beta type [K19662; EC 2.7.11.13]
  grb10b (140480582): growth factor receptor-bound protein 10 [K20064]
  sesn2 (140453377): sestrin 2 [K20394]
  tbc1d7 (140464993): TBC1 domain family member 7 [K20396]
  lamtor1 (140481090): ragulator complex protein LAMTOR1 [K20397]
  lamtor4 (140492527): ragulator complex protein LAMTOR4 [K20399]
  fnip1 (140492010): folliculin-interacting protein 1 [K20400]
  140485756: folliculin-interacting protein 2 [K20401]
  140463035: DEP domain-containing mTOR-interacting protein [K20402]
  deptor (140477388): DEP domain-containing mTOR-interacting protein [K20402]
  tti1 (140463180): TELO2-interacting protein 1 [K20403]
  depdc5 (140487813): SEA/GATOR complex protein SEA1/DEPDC5 [K20404]
  nprl2 (140483913): nitrogen permease regulator 2 [K20405]
  nprl3 (140470098): nitrogen permease regulator 3 [K20406]
  mios (140480491): SEA/GATOR complex protein SEA4/MIOS [K20407]
  wdr24 (140464670): SEA/GATOR complex protein SEA2/WDR24 [K20408]
  140489032: SEA/GATOR complex protein SEA2/WDR24 [K20408]
  wdr59 (140453206): SEA/GATOR complex protein SEA3/WDR59 [K20409]
  mapkap1 (140469344): target of rapamycin complex 2 subunit MAPKAP1/AVO1 [K20410]
  ulk1b (140488051): serine/threonine-protein kinase ULK1 [K21357; EC 2.7.11.1]
